Transport, periplasmatic in Bacteroides xylanisolvens ERR2230096
Subsystem of AGORA2 Bacteroides xylanisolvens ERR2230096, a genome-scale metabolic model of Bacteroides xylanisolvens ERR2230096, version 2.01. It holds 212 reactions.

- (S)-propane-1,2-diol [extracellular space] <-> (S)-propane-1,2-diol [periplasm]. (S)-propane-1,2-diol diffusion extracellular to periplasm, no gene assigned.
- (S)-propane-1,2-diol [periplasm] <-> (S)-propane-1,2-diol [cytosol]. S-Propane-1,2-diol facilitated transport, periplasmatic, no gene assigned.
- meso-2,6-Diaminoheptanedioate [extracellular space] <-> meso-2,6-Diaminoheptanedioate [periplasm]. meso-2,6-Diaminoheptanedioate diffusion extracellular to periplasm, no gene assigned.
- meso-2,6-Diaminoheptanedioate [periplasm] + H+ [periplasm] <-> meso-2,6-Diaminoheptanedioate [cytosol] + H+ [cytosol]. meso-2,6-Diaminoheptanedioate transport via proton symport, reversible, periplasmatic, no gene assigned.
- 4-Aminobenzoate [extracellular space] <-> 4-Aminobenzoate [periplasm]. 4-Aminobenzoate diffusion extracellular to periplasm, no gene assigned.
- Acetate [extracellular space] <-> Acetate [periplasm]. acetate diffusion extracellular to periplasm, no gene assigned.
- Acetate [periplasm] <-> Acetate [cytosol]. acetate transporter, periplasmatic, no gene assigned.
- Adenine [extracellular space] <-> Adenine [periplasm]. Adenine diffusion extracellular to periplasm, no gene assigned.
- Adenosine [extracellular space] <-> Adenosine [periplasm]. Adenosine diffusion extracellular to periplasm, no gene assigned.
- Adenosine [periplasm] + H+ [periplasm] <-> Adenosine [cytosol] + H+ [cytosol]. Adenosine Transport Cnt3, periplasmatic, no gene assigned.
- Adenosylcobalamin [extracellular space] <-> Adenosylcobalamin [periplasm]. Adenosylcobalamin diffusion extracellular to periplasm, no gene assigned.
- Adenosylcobalamin [periplasm] + ATP [cytosol] + H2O [cytosol] -> Adenosylcobalamin [cytosol] + ADP [cytosol] + H+ [cytosol] + phosphate [cytosol]. Adenosylcobalamin transport via ABC system, periplasmatic, no gene assigned.
- L-alanine [extracellular space] <-> L-alanine [periplasm]. L-alanine diffusion extracellular to periplasm, no gene assigned.
- L-alanine [periplasm] + H+ [periplasm] <-> L-alanine [cytosol] + H+ [cytosol]. L-Alanine Reversible Transport via Proton Symport, periplasmatic, no gene assigned.
- Arabinotriose [extracellular space] <-> Arabinotriose [periplasm]. Arabinotriose diffusion extracellular to periplasm, no gene assigned.
- L-arabinose [extracellular space] <-> L-arabinose [periplasm]. L-arabinose diffusion extracellular to periplasm, no gene assigned.
- L-arabinose [periplasm] + ATP [cytosol] + H2O [cytosol] -> ADP [cytosol] + L-arabinose [cytosol] + H+ [cytosol] + phosphate [cytosol]. L-arabinose transport via ABC system, periplasmatic (EC 3.6.3.17), no gene assigned.
- L-arginine [extracellular space] <-> L-arginine [periplasm]. L-arginine diffusion extracellular to periplasm, no gene assigned.
- L-arginine [periplasm] + H+ [periplasm] -> L-arginine [cytosol] + H+ [cytosol]. L arginine transport in via proton symport, periplasmatic, no gene assigned.
- Arsenobetaine [extracellular space] <-> Arsenobetaine [periplasm]. Arsenobetaine diffusion extracellular to periplasm, no gene assigned.
- Arsenobetaine [periplasm] + ATP [cytosol] + H2O [cytosol] -> ADP [cytosol] + Arsenobetaine [cytosol] + H+ [cytosol] + phosphate [cytosol]. arsenobetaine transport in via ABC system, periplasmatic, no gene assigned.
- Benzamide [periplasm] + H+ [periplasm] <-> Benzamide [cytosol] + H+ [cytosol]. Benzamide transport via proton symport, periplasm, no gene assigned.
- benzoate [cytosol] -> benzoate [periplasm]. beta-glucuronidase reaction product export Benzoate, periplasmatic, no gene assigned.
- benzoate [extracellular space] <-> benzoate [periplasm]. benzoate diffusion extracellular to periplasm, no gene assigned.
- calcium(2+) [extracellular space] <-> calcium(2+) [periplasm]. calcium(2+) diffusion extracellular to periplasm (EC 3.6.3.8), no gene assigned.
- ATP [cytosol] + calcium(2+) [periplasm] + H2O [cytosol] -> ADP [cytosol] + calcium(2+) [cytosol] + H+ [cytosol] + phosphate [cytosol]. calcium transport via ABC system, periplasmatic (EC 3.6.3, 3.6.3.8), no gene assigned.
- calcium(2+) [periplasm] + Citrate [periplasm] + H+ [periplasm] <-> calcium(2+) [cytosol] + Citrate [cytosol] + H+ [cytosol]. citrate-ca2[c]:H+ symporter, periplasmatic, no gene assigned.
- Cob(I)alamin [extracellular space] <-> Cob(I)alamin [periplasm]. Cob(I)alamin diffusion extracellular to periplasm, no gene assigned.
- ATP [cytosol] + Cob(I)alamin [periplasm] + H2O [cytosol] -> ADP [cytosol] + Cob(I)alamin [cytosol] + H+ [cytosol] + phosphate [cytosol]. Cob(1)alamin transport via ABC system, periplasmatic (EC 3.6.3.33), no gene assigned.
- Cob(II)alamin [extracellular space] <-> Cob(II)alamin [periplasm]. Cob(II)alamin diffusion extracellular to periplasm, no gene assigned.
- ATP [cytosol] + Cob(II)alamin [periplasm] + H2O [cytosol] -> ADP [cytosol] + Cob(II)alamin [cytosol] + H+ [cytosol] + phosphate [cytosol]. Cob(II)alamin transport via ABC system, periplasmatic, no gene assigned.
- ATP [cytosol] + Cadmium [cytosol] + H2O [cytosol] -> ADP [cytosol] + Cadmium [periplasm] + H+ [cytosol] + phosphate [cytosol]. cadmium transport out via ABC system, periplasmatic, no gene assigned.
- Cadmium [cytosol] + H+ [periplasm] + potassium [periplasm] <-> Cadmium [periplasm] + H+ [cytosol] + potassium [cytosol]. cadmium transport out via antiport, reversible, periplasmatic, no gene assigned.
- Cadmium [extracellular space] <-> Cadmium [periplasm]. Cadmium diffusion extracellular to periplasm, no gene assigned.
- potassium [periplasm] <-> potassium [cytosol]. potassium transport via uniport reversible (facilitated diffusion), periplasmatic, no gene assigned.
- H+ [periplasm] + potassium [cytosol] -> H+ [cytosol] + potassium [periplasm]. potassium proton antiporter irreversible, periplasmatic, no gene assigned.
- potassium [extracellular space] <-> potassium [periplasm]. potassium diffusion extracellular to periplasm, no gene assigned.
- H+ [periplasm] + potassium [periplasm] + Zinc [cytosol] <-> H+ [cytosol] + potassium [cytosol] + Zinc [periplasm]. ZN2t4, periplasmatic, no gene assigned.
- Zinc [extracellular space] <-> Zinc [periplasm]. Zinc diffusion extracellular to periplasm, no gene assigned.
- ATP [cytosol] + H2O [cytosol] + Zinc [periplasm] -> ADP [cytosol] + H+ [cytosol] + phosphate [cytosol] + Zinc [cytosol]. zinc transport via ABC system, periplasmatic (EC 3.6.3.5), no gene assigned.
- cellobiose [extracellular space] <-> cellobiose [periplasm]. cellobiose diffusion extracellular to periplasm, no gene assigned.
- ATP [cytosol] + cellobiose [periplasm] + H2O [cytosol] -> ADP [cytosol] + cellobiose [cytosol] + H+ [cytosol] + phosphate [cytosol]. Cellobiose transport via ATP transporter, periplasmatic, no gene assigned.
- Citrate [extracellular space] <-> Citrate [periplasm]. Citrate diffusion extracellular to periplasm, no gene assigned.
- Chloride [extracellular space] <-> Chloride [periplasm]. Chloride diffusion extracellular to periplasm, no gene assigned.
- Chloride [periplasm] <-> Chloride [cytosol]. Major Facilitator(MFS) TCDB:2.A.1.14.6, periplasmatic, no gene assigned.
- CO2 [extracellular space] <-> CO2 [periplasm]. carbon dioxide diffusion extracellular to periplasm, no gene assigned.
- CO2 [periplasm] <-> CO2 [cytosol]. CO2 Transporter via Diffusion, periplasmatic, no gene assigned.
- Co2+ [extracellular space] <-> Co2+ [periplasm]. Co2+ diffusion extracellular to periplasm, no gene assigned.
- Co2+ [cytosol] <-> Co2+ [periplasm]. cobalt transport in/out via permease (no H+), periplasmatic, no gene assigned.
- chromate [cytosol] + H+ [periplasm] <-> chromate [periplasm] + H+ [cytosol]. chromate transport out via proton antiport, periplasmatic, no gene assigned.
- chromate [extracellular space] <-> chromate [periplasm]. chromate diffusion extracellular to periplasm, no gene assigned.
- crotonobetaine [extracellular space] <-> crotonobetaine [periplasm]. crotonobetaine diffusion extracellular to periplasm, no gene assigned.
- ATP [cytosol] + crotonobetaine [periplasm] + H2O [cytosol] -> ADP [cytosol] + crotonobetaine [cytosol] + H+ [cytosol] + phosphate [cytosol]. Crotono-betaine ABC transport, periplasmatic, no gene assigned.
- Cu2+ [extracellular space] <-> Cu2+ [periplasm]. Cu2+ diffusion extracellular to periplasm, no gene assigned.
- ATP [cytosol] + Cu2+ [periplasm] + H2O [cytosol] -> ADP [cytosol] + Cu2+ [cytosol] + H+ [cytosol] + phosphate [cytosol]. Copper transport via ABC system, periplasmatic, no gene assigned.
- ATP [cytosol] + Cu2+ [cytosol] + H2O [cytosol] -> ADP [cytosol] + Cu2+ [periplasm] + H+ [cytosol] + phosphate [cytosol]. Copper export via ATPase, periplasmatic, no gene assigned.
- L-cysteine [extracellular space] <-> L-cysteine [periplasm]. L-cysteine diffusion extracellular to periplasm, no gene assigned.
- L-cysteine [periplasm] + H+ [periplasm] <-> L-cysteine [cytosol] + H+ [cytosol]. L-cysteine reversible transport via proton symport, periplasmatic, no gene assigned.
- Cytidine [extracellular space] <-> Cytidine [periplasm]. Cytidine diffusion extracellular to periplasm, no gene assigned.
- Cytidine [periplasm] + H+ [periplasm] <-> Cytidine [cytosol] + H+ [cytosol]. Cytidine Transport in via Proton Symport, Reversible, periplasmatic, no gene assigned.
- Diacetyl [cytosol] + H+ [periplasm] -> Diacetyl [periplasm] + H+ [cytosol]. diacetyl transport out via proton antiport, periplasmatic, no gene assigned.
- Diacetyl [extracellular space] <-> Diacetyl [periplasm]. Diacetyl diffusion extracellular to periplasm, no gene assigned.
- 2-deoxyadenosine [extracellular space] <-> 2-deoxyadenosine [periplasm]. 2-deoxyadenosine diffusion extracellular to periplasm, no gene assigned.
- 2-deoxyadenosine [periplasm] + H+ [periplasm] <-> 2-deoxyadenosine [cytosol] + H+ [cytosol]. deoxyadenosine transport in via proton symport reversible, periplasmatic, no gene assigned.
- Deoxycytidine [extracellular space] <-> Deoxycytidine [periplasm]. Deoxycytidine diffusion extracellular to periplasm, no gene assigned.
- Deoxycytidine [periplasm] + H+ [periplasm] <-> Deoxycytidine [cytosol] + H+ [cytosol]. deoxycytidine transport in via proton symport reversible, periplasmatic, no gene assigned.
- Deoxyguanosine [extracellular space] <-> Deoxyguanosine [periplasm]. Deoxyguanosine diffusion extracellular to periplasm, no gene assigned.
- Deoxyguanosine [periplasm] + H+ [periplasm] -> Deoxyguanosine [cytosol] + H+ [cytosol]. deoxyguanosine transport in via proton symport, periplasmatic, no gene assigned.
- Deoxyinosine [extracellular space] <-> Deoxyinosine [periplasm]. Deoxyinosine diffusion extracellular to periplasm, no gene assigned.
- Deoxyinosine [periplasm] + H+ [periplasm] -> Deoxyinosine [cytosol] + H+ [cytosol]. deoxyinosine transport in via proton symport, periplasmatic, no gene assigned.
- Deoxyuridine [extracellular space] <-> Deoxyuridine [periplasm]. Deoxyuridine diffusion extracellular to periplasm, no gene assigned.
- Deoxyuridine [periplasm] + H+ [periplasm] -> Deoxyuridine [cytosol] + H+ [cytosol]. deoxyuridine transport in via proton symport, periplasmatic, no gene assigned.
- Fe2+ [extracellular space] <-> Fe2+ [periplasm]. Fe2+ diffusion extracellular to periplasm, no gene assigned.
- ATP [cytosol] + Fe2+ [periplasm] + H2O [cytosol] -> ADP [cytosol] + Fe2+ [cytosol] + H+ [cytosol] + phosphate [cytosol]. iron (II) transport via ABC system, periplasmatic, no gene assigned.
- Fe3+ [extracellular space] <-> Fe3+ [periplasm]. Fe3+ diffusion extracellular to periplasm, no gene assigned.
- ATP [cytosol] + Fe3+ [periplasm] + H2O [cytosol] -> ADP [cytosol] + Fe3+ [cytosol] + H+ [cytosol] + phosphate [cytosol]. iron (III) transport via ABC system, periplasmatic (EC 3.6.3.30), no gene assigned.
- Folate [extracellular space] <-> Folate [periplasm]. Folate diffusion extracellular to periplasm, no gene assigned.
- Formate [extracellular space] <-> Formate [periplasm]. Formate diffusion extracellular to periplasm, no gene assigned.
- Formate [periplasm] <-> Formate [cytosol]. formate transport via diffusion, periplasmatic, no gene assigned.
- Fumarate [extracellular space] <-> Fumarate [periplasm]. Fumarate diffusion extracellular to periplasm, no gene assigned.
- Fumarate [periplasm] + H+ [periplasm] -> Fumarate [cytosol] + H+ [cytosol]. fumarate irreversible transport via symport, periplasmatic, no gene assigned.
- galactitol [extracellular space] <-> galactitol [periplasm]. galactitol diffusion extracellular to periplasm, no gene assigned.
- galactitol [periplasm] + Phosphoenolpyruvate [cytosol] -> Galactitol 1-phosphate [cytosol] + Pyruvate [cytosol]. Galactitol transport via PEP:Pyr PTS, periplasmatic, no gene assigned.
- D-Galacturonate [cytosol] + H+ [cytosol] <-> D-Galacturonate [periplasm] + H+ [periplasm]. galacturonate transport in via proton symport, periplasmatic, no gene assigned.
- D-Galacturonate [extracellular space] <-> D-Galacturonate [periplasm]. D-Galacturonate diffusion extracellular to periplasm, no gene assigned.
- gamma-butyrobetaine [extracellular space] <-> gamma-butyrobetaine [periplasm]. gamma-butyrobetaine diffusion extracellular to periplasm, no gene assigned.
- ATP [cytosol] + gamma-butyrobetaine [periplasm] + H2O [cytosol] -> ADP [cytosol] + gamma-butyrobetaine [cytosol] + H+ [cytosol] + phosphate [cytosol]. gbbtn[c] ABC transport, periplasmatic, no gene assigned.
- glycolaldehyde [extracellular space] <-> glycolaldehyde [periplasm]. glycolaldehyde diffusion extracellular to periplasm, no gene assigned.
- glycolaldehyde [periplasm] <-> glycolaldehyde [cytosol]. Glycoaldehydye reversible transport, periplasmatic, no gene assigned.
- D-glucuronate [extracellular space] <-> D-glucuronate [periplasm]. D-glucuronate diffusion extracellular to periplasm, no gene assigned.
- D-glucuronate [periplasm] + H+ [periplasm] <-> D-glucuronate [cytosol] + H+ [cytosol]. glucuronate transport in via proton symport, periplasmatic, no gene assigned.
- D-glucose [extracellular space] <-> D-glucose [periplasm]. D-glucose diffusion extracellular to periplasm, no gene assigned.
- ATP [cytosol] + D-glucose [periplasm] + H2O [cytosol] -> ADP [cytosol] + D-glucose [cytosol] + H+ [cytosol] + phosphate [cytosol]. D-glucose transport via ABC system, periplasmatic (EC 3.6.3.17), no gene assigned.
- L-glutamate [extracellular space] <-> L-glutamate [periplasm]. L-glutamate diffusion extracellular to periplasm, no gene assigned.
- L-glutamate [periplasm] + H+ [periplasm] <-> L-glutamate [cytosol] + H+ [cytosol]. L-glutamate transport via proton symport, reversible, periplasmatic, no gene assigned.
- glycine betaine [extracellular space] <-> glycine betaine [periplasm]. glycine betaine diffusion extracellular to periplasm, no gene assigned.
- ATP [cytosol] + glycine betaine [periplasm] + H2O [cytosol] -> ADP [cytosol] + glycine betaine [cytosol] + H+ [cytosol] + phosphate [cytosol]. Glycine betaine transport via ABC system, periplasmatic, no gene assigned.
- Glycerol [extracellular space] <-> Glycerol [periplasm]. Glycerol diffusion extracellular to periplasm, no gene assigned.
- Glycerol [cytosol] <-> Glycerol [periplasm]. Glycerol Transport via Channel, periplasmatic, no gene assigned.
- Guanosine [extracellular space] <-> Guanosine [periplasm]. Guanosine diffusion extracellular to periplasm, no gene assigned.
- Guanosine [periplasm] + H+ [periplasm] <-> Guanosine [cytosol] + H+ [cytosol]. Guanosine Transport in via Proton Symport Reversible, periplasmatic, no gene assigned.
- Oxidized glutathione [extracellular space] <-> Oxidized glutathione [periplasm]. Oxidized glutathione diffusion extracellular to periplasm, no gene assigned.
- Oxidized glutathione [periplasm] -> Oxidized glutathione [cytosol]. oxidized glutathione irreversible uniport, periplasmatic, no gene assigned.
- H2O [extracellular space] <-> H2O [periplasm]. Water diffusion extracellular to periplasm, no gene assigned.
- H2O [periplasm] <-> H2O [cytosol]. H2O Transport via Diffusion, periplasmatic, no gene assigned.
- Hydrogen [cytosol] <-> Hydrogen [periplasm]. hydrogen transport, periplasmatic, no gene assigned.
- Hydrogen [extracellular space] <-> Hydrogen [periplasm]. Hydrogen diffusion extracellular to periplasm, no gene assigned.
- ATP [cytosol] + H2O [cytosol] + Hg2+ [cytosol] -> ADP [cytosol] + H+ [cytosol] + Hg2+ [periplasm] + phosphate [cytosol]. Mercury (Hg+2) ABC transporter, periplasmatic, no gene assigned.
- Hg2+ [extracellular space] <-> Hg2+ [periplasm]. Hg2+ diffusion extracellular to periplasm, no gene assigned.
- L-histidine [extracellular space] <-> L-histidine [periplasm]. L-histidine diffusion extracellular to periplasm, no gene assigned.
- H+ [periplasm] + L-histidine [periplasm] <-> H+ [cytosol] + L-histidine [cytosol]. L-histidine reversible transport via proton symport, periplasmatic, no gene assigned.
- H+ [extracellular space] <-> H+ [periplasm]. proton diffusion extracellular to periplasm, no gene assigned.
- Indole [extracellular space] <-> Indole [periplasm]. Indole diffusion extracellular to periplasm, no gene assigned.
- H+ [periplasm] + Indole [periplasm] <-> H+ [cytosol] + Indole [cytosol]. Indole transport via proton symport, reversible, periplasmatic, no gene assigned.
- Inosine [extracellular space] <-> Inosine [periplasm]. Inosine diffusion extracellular to periplasm, no gene assigned.
- H+ [periplasm] + Inosine [periplasm] <-> H+ [cytosol] + Inosine [cytosol]. Inosine Transport in via Proton Symport, Reversible, periplasmatic, no gene assigned.
- Isobutyrate, 2-Methylpropanoate [extracellular space] <-> Isobutyrate, 2-Methylpropanoate [periplasm]. Isobutyrate, 2-Methylpropanoate diffusion extracellular to periplasm, no gene assigned.
- H+ [periplasm] + Isobutyrate, 2-Methylpropanoate [periplasm] <-> H+ [cytosol] + Isobutyrate, 2-Methylpropanoate [cytosol]. Isobutyrate transport via proton symport, periplasmatic, no gene assigned.
- Isocaproate [extracellular space] <-> Isocaproate [periplasm]. Isocaproate diffusion extracellular to periplasm, no gene assigned.
- H+ [periplasm] + Isocaproate [periplasm] <-> H+ [cytosol] + Isocaproate [cytosol]. Isocaproate transport via proton symport, periplasmatic, no gene assigned.
- Isovalerate, 3-Methylbutanoate [extracellular space] <-> Isovalerate, 3-Methylbutanoate [periplasm]. Isovalerate, 3-Methylbutanoate diffusion extracellular to periplasm, no gene assigned.
- H+ [periplasm] + Isovalerate, 3-Methylbutanoate [periplasm] <-> H+ [cytosol] + Isovalerate, 3-Methylbutanoate [cytosol]. Isovalerate transport via proton symport, periplasmatic, no gene assigned.
- D-lactate [extracellular space] <-> D-lactate [periplasm]. D-lactate diffusion extracellular to periplasm, no gene assigned.
- H+ [periplasm] + D-lactate [periplasm] <-> H+ [cytosol] + D-lactate [cytosol]. D-Lactate Transport via Proton Symport, periplasmatic, no gene assigned.
- L-lactate [extracellular space] <-> L-lactate [periplasm]. L-lactate diffusion extracellular to periplasm, no gene assigned.
- H+ [periplasm] + L-lactate [periplasm] <-> H+ [cytosol] + L-lactate [cytosol]. L-Lactate Reversible Transport via Proton Symport, periplasmatic, no gene assigned.
- Lactose [extracellular space] <-> Lactose [periplasm]. Lactose diffusion extracellular to periplasm, no gene assigned.
- ATP [cytosol] + H2O [cytosol] + Lactose [periplasm] -> ADP [cytosol] + H+ [cytosol] + Lactose [cytosol] + phosphate [cytosol]. lactose transport via ABC system (import), periplasmatic, no gene assigned.
- L-leucine [extracellular space] <-> L-leucine [periplasm]. L-leucine diffusion extracellular to periplasm, no gene assigned.
- H+ [periplasm] + L-leucine [periplasm] <-> H+ [cytosol] + L-leucine [cytosol]. L-leucine reversible transport via proton symport, periplasmatic, no gene assigned.
- L-lysine [extracellular space] <-> L-lysine [periplasm]. L-lysine diffusion extracellular to periplasm, no gene assigned.
- H+ [periplasm] + L-lysine [cytosol] <-> H+ [cytosol] + L-lysine [periplasm]. L-lysine transport out via proton antiport reversible, periplasmatic, no gene assigned.
- Maltose [extracellular space] <-> Maltose [periplasm]. Maltose diffusion extracellular to periplasm, no gene assigned.
- ATP [cytosol] + H2O [cytosol] + Maltose [periplasm] -> ADP [cytosol] + H+ [cytosol] + Maltose [cytosol] + phosphate [cytosol]. maltose transport via ABC system, periplasmatic (EC 3.6.3.19), no gene assigned.
- mannotriose (beta-1,4) [extracellular space] <-> mannotriose (beta-1,4) [periplasm]. mannotriose (beta-1,4) diffusion extracellular to periplasm, no gene assigned.
- ATP [cytosol] + H2O [cytosol] + mannotriose (beta-1,4) [periplasm] -> ADP [cytosol] + H+ [cytosol] + mannotriose (beta-1,4) [cytosol] + phosphate [cytosol]. mannotriose transport via ABC transporter, periplasmatic, no gene assigned.
- D-Mannose [extracellular space] <-> D-Mannose [periplasm]. D-Mannose diffusion extracellular to periplasm, no gene assigned.
- ATP [cytosol] + H2O [cytosol] + D-Mannose [periplasm] -> ADP [cytosol] + H+ [cytosol] + D-Mannose [cytosol] + phosphate [cytosol]. mannose transport via ABC transporter, periplasmatic, no gene assigned.
- L-methionine [extracellular space] <-> L-methionine [periplasm]. L-methionine diffusion extracellular to periplasm, no gene assigned.
- magnesium [extracellular space] <-> magnesium [periplasm]. magnesium diffusion extracellular to periplasm, no gene assigned.
- ATP [cytosol] + H2O [cytosol] + magnesium [periplasm] -> ADP [cytosol] + H+ [cytosol] + magnesium [cytosol] + phosphate [cytosol]. magnesium transport via ABC system, periplasmatic, no gene assigned.
- magnesium [cytosol] <-> magnesium [periplasm]. magnesium transport in/out via permease (no H+), periplasmatic, no gene assigned.
- Mn2+ [extracellular space] <-> Mn2+ [periplasm]. Mn2+ diffusion extracellular to periplasm, no gene assigned.
- H+ [periplasm] + Mn2+ [periplasm] -> H+ [cytosol] + Mn2+ [cytosol]. manganese transport in via proton symport, periplasmatic, no gene assigned.
- D-Mannitol [extracellular space] <-> D-Mannitol [periplasm]. D-Mannitol diffusion extracellular to periplasm, no gene assigned.
- H+ [periplasm] + D-Mannitol [periplasm] <-> H+ [cytosol] + D-Mannitol [cytosol]. mannitol transport in via proton symport, periplasmatic, no gene assigned.
- Sodium [extracellular space] <-> Sodium [periplasm]. Sodium diffusion extracellular to periplasm, no gene assigned.
- H+ [periplasm] + Sodium [cytosol] <-> H+ [cytosol] + Sodium [periplasm]. Sodium Proton Antiporter (H:Na Is 1:1), periplasmatic, no gene assigned.
- Ammonium [periplasm] <-> Ammonium [cytosol]. Transport of Ammonium ion, periplasmatic, no gene assigned.
- Ammonium [extracellular space] <-> Ammonium [periplasm]. Ammonium diffusion extracellular to periplasm, no gene assigned.
- O2 [periplasm] -> O2 [cytosol]. O2 transport in via diffusion, periplasmatic, no gene assigned.
- O2 [extracellular space] <-> O2 [periplasm]. O2 diffusion extracellular to periplasm, no gene assigned.
- octadecanoate (n-C18:0) [extracellular space] <-> octadecanoate (n-C18:0) [periplasm]. octadecanoate (n-C18:0) diffusion extracellular to periplasm, no gene assigned.
- H+ [periplasm] + octadecanoate (n-C18:0) [periplasm] -> H+ [cytosol] + octadecanoate (n-C18:0) [cytosol]. Octadecanoate transport via proton symport, periplasmatic, no gene assigned.
- Lead [extracellular space] <-> Lead [periplasm]. Lead diffusion extracellular to periplasm, no gene assigned.
- ATP [cytosol] + H2O [cytosol] + Lead [cytosol] -> ADP [cytosol] + H+ [cytosol] + Lead [periplasm] + phosphate [cytosol]. Lead (Pb+2) ABC transporter, periplasmatic, no gene assigned.
- Protoheme [extracellular space] <-> Protoheme [periplasm]. Protoheme diffusion extracellular to periplasm, no gene assigned.
- ATP [cytosol] + H2O [cytosol] + Protoheme [periplasm] -> ADP [cytosol] + H+ [cytosol] + Protoheme [cytosol] + phosphate [cytosol]. Heme transport via ABC system, periplasmatic, no gene assigned.
- ATP [cytosol] + H2O [cytosol] + phosphate [periplasm] -> ADP [cytosol] + H+ [cytosol] + 2 phosphate [cytosol]. phosphate transport via ABC system, periplasmatic, no gene assigned.
- H+ [periplasm] + phosphate [periplasm] -> H+ [cytosol] + phosphate [cytosol]. PIt6b irreversible, periplasmatic, no gene assigned.
- 3 Sodium [periplasm] + phosphate [periplasm] -> 3 Sodium [cytosol] + phosphate [cytosol]. PIt7ir, periplasmatic, no gene assigned.
- phosphate [extracellular space] <-> phosphate [periplasm]. hydrogenphosphate diffusion extracellular to periplasm, no gene assigned.
- H+ [cytosol] + Propionate [cytosol] <-> H+ [periplasm] + Propionate [periplasm]. Propionate transport via proton symport reversible, periplasmatic, no gene assigned.
- Propionate [extracellular space] <-> Propionate [periplasm]. propionate diffusion extracellular to periplasm, no gene assigned.
- H+ [cytosol] + Diphosphate [cytosol] -> H+ [periplasm] + Diphosphate [periplasm]. Diphosphate export via proton symport, periplasmatic, no gene assigned.
- Diphosphate [extracellular space] <-> Diphosphate [periplasm]. Diphosphate diffusion extracellular to periplasm, no gene assigned.
- L-proline [extracellular space] <-> L-proline [periplasm]. L-proline diffusion extracellular to periplasm, no gene assigned.
- Sodium [periplasm] + L-proline [periplasm] <-> Sodium [cytosol] + L-proline [cytosol]. proline transporter, periplasmatic, no gene assigned.
- D-Psicose [extracellular space] <-> D-Psicose [periplasm]. D-Psicose diffusion extracellular to periplasm, no gene assigned.
- ATP [cytosol] + H2O [cytosol] + D-Psicose [periplasm] -> ADP [cytosol] + H+ [cytosol] + phosphate [cytosol] + D-Psicose [cytosol]. D-Psicose transport via ABC system, periplasmatic, no gene assigned.
- Putrescine [extracellular space] <-> Putrescine [periplasm]. Putrescine diffusion extracellular to periplasm, no gene assigned.
- ATP [cytosol] + H2O [cytosol] + Putrescine [periplasm] -> ADP [cytosol] + H+ [cytosol] + phosphate [cytosol] + Putrescine [cytosol]. Putrescine-ABC transport, periplasmatic (EC 3.6.3.31), no gene assigned.
- Raffinose [extracellular space] <-> Raffinose [periplasm]. Raffinose diffusion extracellular to periplasm, no gene assigned.
- ATP [cytosol] + H2O [cytosol] + Raffinose [periplasm] -> ADP [cytosol] + H+ [cytosol] + phosphate [cytosol] + Raffinose [cytosol]. raffinose transport via ABC system (import), periplasmatic, no gene assigned.
- L-Rhamnose [extracellular space] <-> L-Rhamnose [periplasm]. L-Rhamnose diffusion extracellular to periplasm, no gene assigned.
- H+ [periplasm] + L-Rhamnose [periplasm] <-> H+ [cytosol] + L-Rhamnose [cytosol]. L-rhamnose transport via proton symport, periplasmatic, no gene assigned.
- Salicin [extracellular space] <-> Salicin [periplasm]. Salicin diffusion extracellular to periplasm, no gene assigned.
- Phosphoenolpyruvate [cytosol] + Salicin [periplasm] -> Pyruvate [cytosol] + Salicin 6-phosphate [cytosol]. salicin transport via PEP:Pyr PTS, periplasmatic, no gene assigned.
- D-glucitol [extracellular space] <-> D-glucitol [periplasm]. D-glucitol diffusion extracellular to periplasm, no gene assigned.
- H+ [periplasm] + D-glucitol [periplasm] <-> H+ [cytosol] + D-glucitol [cytosol]. D sorbitol transport in via proton symport, periplasmatic, no gene assigned.
- L-serine [extracellular space] <-> L-serine [periplasm]. L-serine diffusion extracellular to periplasm, no gene assigned.
- H+ [periplasm] + L-serine [periplasm] <-> H+ [cytosol] + L-serine [cytosol]. L-serine reversible transport via proton symport, periplasmatic, no gene assigned.
- sulfate [extracellular space] <-> sulfate [periplasm]. sulfate diffusion extracellular to periplasm, no gene assigned.
- H+ [periplasm] + sulfate [periplasm] <-> H+ [cytosol] + sulfate [cytosol]. sulfate transport in via proton symport, periplasmatic, no gene assigned.
- Spermidine [extracellular space] <-> Spermidine [periplasm]. Spermidine diffusion extracellular to periplasm, no gene assigned.
- ATP [cytosol] + H2O [cytosol] + Spermidine [periplasm] -> ADP [cytosol] + H+ [cytosol] + phosphate [cytosol] + Spermidine [cytosol]. spermidine transport via ABC system, periplasmatic (EC 3.6.3.31), no gene assigned.
- Stachyose [extracellular space] <-> Stachyose [periplasm]. Stachyose diffusion extracellular to periplasm, no gene assigned.
- ATP [cytosol] + H2O [cytosol] + Stachyose [periplasm] -> ADP [cytosol] + H+ [cytosol] + phosphate [cytosol] + Stachyose [cytosol]. stachyose transport via ABC system (import), periplasmatic, no gene assigned.
- Succinate [extracellular space] <-> Succinate [periplasm]. Succinate diffusion extracellular to periplasm, no gene assigned.
- H+ [periplasm] + Succinate [periplasm] <-> H+ [cytosol] + Succinate [cytosol]. succinate transport via proton symport, periplasmatic, no gene assigned.
- Sucrose [extracellular space] <-> Sucrose [periplasm]. Sucrose diffusion extracellular to periplasm, no gene assigned.
- H+ [periplasm] + Sucrose [periplasm] -> H+ [cytosol] + Sucrose [cytosol]. sucrose transport in via proton symport, periplasmatic, no gene assigned.
- Thymidine [extracellular space] <-> Thymidine [periplasm]. Thymidine diffusion extracellular to periplasm, no gene assigned.
- H+ [periplasm] + Thymidine [periplasm] <-> H+ [cytosol] + Thymidine [cytosol]. Thymidine Transport in via Proton Symport Reversible, periplasmatic, no gene assigned.
- Trehalose [extracellular space] <-> Trehalose [periplasm]. Trehalose diffusion extracellular to periplasm, no gene assigned.
- ATP [cytosol] + H2O [cytosol] + Trehalose [periplasm] -> ADP [cytosol] + H+ [cytosol] + phosphate [cytosol] + Trehalose [cytosol]. trehalose  transport via ABC system, periplasmatic, no gene assigned.
- tetradecanoate (n-C14:0) [extracellular space] <-> tetradecanoate (n-C14:0) [periplasm]. tetradecanoate (n-C14:0) diffusion extracellular to periplasm, no gene assigned.
- H+ [periplasm] + tetradecanoate (n-C14:0) [periplasm] -> H+ [cytosol] + tetradecanoate (n-C14:0) [cytosol]. Tetradecanoate transport via proton symport, periplasmatic, no gene assigned.
- uracil [extracellular space] <-> uracil [periplasm]. uracil diffusion extracellular to periplasm, no gene assigned.
- H+ [periplasm] + uracil [periplasm] -> H+ [cytosol] + uracil [cytosol]. uracil transport in via proton symport, periplasmatic, no gene assigned.
- Urea [extracellular space] <-> Urea [periplasm]. Urea diffusion extracellular to periplasm, no gene assigned.
- Urea [periplasm] <-> Urea [cytosol]. Urea Transport via Facilitate Diffusion, periplasmatic, no gene assigned.
- Uridine [extracellular space] <-> Uridine [periplasm]. Uridine diffusion extracellular to periplasm, no gene assigned.
- H+ [periplasm] + Uridine [periplasm] <-> H+ [cytosol] + Uridine [cytosol]. Uridine Transport in via Proton Symport Reversible, periplasmatic, no gene assigned.
- L-valine [extracellular space] <-> L-valine [periplasm]. L-valine diffusion extracellular to periplasm, no gene assigned.
- H+ [periplasm] + L-valine [periplasm] <-> H+ [cytosol] + L-valine [cytosol]. L-valine reversible transport via proton symport, periplasmatic, no gene assigned.
- Xanthine [extracellular space] <-> Xanthine [periplasm]. Xanthine diffusion extracellular to periplasm, no gene assigned.
- H+ [periplasm] + Xanthine [periplasm] -> H+ [cytosol] + Xanthine [cytosol]. xanthine transport in via proton symport, periplasmatic, no gene assigned.
- Oat spelt xylan [extracellular space] <-> Oat spelt xylan [periplasm]. Oat spelt xylan, MW 79200 (DOI: 10.1002/masy.200551405) = 528 xyl_D diffusion extracellular to periplasm, no gene assigned.
- aldehydo-D-xylose [extracellular space] <-> aldehydo-D-xylose [periplasm]. aldehydo-D-xylose diffusion extracellular to periplasm, no gene assigned.
- ATP [cytosol] + H2O [cytosol] + aldehydo-D-xylose [periplasm] -> ADP [cytosol] + H+ [cytosol] + phosphate [cytosol] + aldehydo-D-xylose [cytosol]. D-xylose transport via ABC system, periplasmatic, no gene assigned.
- aldehydo-D-xylose [periplasm] <-> aldehydo-D-xylose [cytosol]. D-Xylose Reversible Transport, periplasmatic, no gene assigned.